Polypeptide chain elongation in Neobacillus notoginsengisoli

Class: Protein biosynthesis. Proteins placed by automatic annotation (unreviewed entries).

Other members. Genes: efp (D1B31_09130, A0A417YUW9)
